EMBL GEMs Neptuniibacter caesariensis MED92: Tyrosine, Tryptophan, and Phenylalanine Metabolism
Organism: Neptuniibacter caesariensis MED92
20 reactions and 25 genes.
The model file names no subsystems; reactions are grouped by the subsystem or pathway that their identifiers have in BiGG, VMH, KEGG or MetaCyc, so a group may be only a fragment of its pathway.

- D-Erythrose 4-phosphate + H2O + Phosphoenolpyruvate → 2-Dehydro-3-deoxy-D-arabino-heptonate 7-phosphate + Phosphate in the cytosol. 3-deoxy-D-arabino-heptulosonate 7-phosphate synthetase (EC 2.5.1.54), encoded by WP_007019835.1 or WP_007022474.1.
- 2-Dehydro-3-deoxy-D-arabino-heptonate 7-phosphate → 3-Dehydroquinate + Phosphate in the cytosol. 3-dehydroquinate synthase (EC 4.2.3.4), encoded by WP_040662526.1.
- 3-Dehydroquinate → 3-Dehydroshikimate + H2O in the cytosol. 3-dehydroquinate dehydratase, irreversible (EC 4.2.1.10), encoded by WP_007022194.1.
- 3-Dehydroshikimate + H+ + NADPH ⇌ NADP+ + Shikimate in the cytosol. Shikimate dehydrogenase (EC 1.1.1.282), encoded by WP_007021620.1.
- ATP + Shikimate → ADP + H+ + Shikimate 5-phosphate in the cytosol. Shikimate kinase (EC 2.7.1.71), encoded by WP_007021293.1.
- Phosphoenolpyruvate + Shikimate 5-phosphate ⇌ 5-O-(1-Carboxyvinyl)-3-phosphoshikimate + Phosphate in the cytosol. 3-phosphoshikimate 1-carboxyvinyltransferase (EC 2.5.1.19), encoded by WP_007020906.1.
- 5-O-(1-Carboxyvinyl)-3-phosphoshikimate → Chorismate + Phosphate in the cytosol. Chorismate synthase (EC 4.2.3.5), encoded by WP_007022823.1.
- Chorismate + L-Glutamine → Anthranilate + L-Glutamate + H+ + Pyruvate in the cytosol. Anthranilate synthase (EC 4.1.3.27), encoded by WP_007020966.1 and WP_007020967.1.
- Anthranilate + 5-Phospho-alpha-D-ribose 1-diphosphate → Diphosphate + N-(5-Phospho-D-ribosyl)anthranilate in the cytosol. Anthranilate phosphoribosyltransferase (EC 2.4.2.18), encoded by WP_007020144.1 or WP_007020965.1.
- N-(5-Phospho-D-ribosyl)anthranilate → 1-(2-Carboxyphenylamino)-1-deoxy-D-ribulose 5-phosphate in the cytosol. Phosphoribosylanthranilate isomerase (irreversible) (EC 5.3.1.24), encoded by WP_007022846.1.
- 1-(2-Carboxyphenylamino)-1-deoxy-D-ribulose 5-phosphate + H+ → C'-(3-Indolyl)-glycerol 3-phosphate + CO2 + H2O in the cytosol. Indole-3-glycerol-phosphate synthase (EC 4.1.1.48), encoded by WP_007020964.1.
- C'-(3-Indolyl)-glycerol 3-phosphate + L-Serine → Glyceraldehyde 3-phosphate + H2O + L-Tryptophan in the cytosol. Tryptophan synthase (indoleglycerol phosphate) (EC 4.2.1.20), encoded by WP_007022847.1 and WP_007022848.1.
- C'-(3-Indolyl)-glycerol 3-phosphate → Glyceraldehyde 3-phosphate + Indole in the cytosol. Tryptophan synthase (indoleglycerol phosphate) (EC 4.2.1.20), encoded by WP_007022848.1.
- Indole + L-Serine → H2O + L-Tryptophan in the cytosol. Tryptophan synthase (indole) (EC 4.2.1.20), encoded by WP_007020228.1 or WP_007022847.1.
- 2-Oxoglutarate + L-Phenylalanine ⇌ L-Glutamate + Phenylpyruvate in the cytosol. Phenylalanine transaminase (EC 2.6.1.9), encoded by WP_007020907.1 or WP_007021836.1 or WP_007022579.1 or WP_007022962.1.
- 2-Oxoglutarate + L-Tyrosine ⇌ 3-(4-Hydroxyphenyl)pyruvate + L-Glutamate in the cytosol. Tyrosine transaminase (EC 2.6.1.1, 2.6.1.5, 2.6.1.57), encoded by WP_007020907.1 or WP_007021836.1 or WP_007022579.1 or WP_007022962.1.
- CoA + Phenylpyruvate + Ferredoxin (oxidized form 4:2) ⇌ CO2 + H+ + Phenylacetyl-CoA + Ferredoxin (reduced form 4:2) in the cytosol. Indolepyruvate ferredoxin oxidoreductase (phenylpyvurate), encoded by WP_007022612.1 and WP_050764252.1.
- Chorismate → Prephenate in the cytosol. Chorismate mutase (EC 5.4.99.5), encoded by WP_007020908.1.
- NAD+ + Prephenate → 3-(4-Hydroxyphenyl)pyruvate + CO2 + NADH in the cytosol. Prephenate dehydrogenase (EC 1.3.1.12), encoded by WP_007020906.1.
- H+ + Prephenate → CO2 + H2O + Phenylpyruvate in the cytosol. Prephenate dehydratase (EC 4.2.1.91), encoded by WP_007020124.1 or WP_007020908.1.

Genes: WP_007020144.1, WP_007020965.1, WP_007020966.1, WP_007020967.1, WP_007020908.1, WP_007022823.1, WP_007019835.1, WP_007022474.1, WP_040662526.1, WP_007022194.1, WP_007020964.1, WP_007022612.1, WP_050764252.1, WP_007020907.1, WP_007021836.1, WP_007022579.1, WP_007022962.1, WP_007020906.1, WP_007020124.1, WP_007022846.1, WP_007021620.1, WP_007021293.1, WP_007022847.1, WP_007022848.1, WP_007020228.1